KBase model GCF_000767275.2: Cofactor and Prosthetic Group Biosynthesis
Organism: Fervidobacterium islandicum
5 reactions and 1 gene.
The model file names no subsystems; reactions are grouped by the subsystem or pathway that their identifiers have in BiGG, VMH, KEGG or MetaCyc, so a group may be only a fragment of its pathway.

- NADH + H+ + 2-C-methyl-D-erythritol2-4-cyclodiphosphate => H2O + NAD + 1-Hydroxy-2-methyl-2-butenyl 4-diphosphate in the cytosol. 2C-methyl-D-erythritol 2,4 cyclodiphosphate dehydratase, encoded by NA23_RS06490.
- H2O + NAD + AIR => NADH + 2 Formate + 4 H+ + 4-Amino-5-phosphomethyl-2-methylpyrimidine in the cytosol. 4-amino-2-methyl-5-phosphomethylpyrimidine synthetase, no gene assigned.
- S-Adenosyl-L-methionine + 2-Demethylmenaquinone 8 => S-Adenosyl-homocysteine + H+ + Menaquinone 8 in the cytosol. S-adenosylmethione:2-demethylmenaquinone methyltransferase, no gene assigned.
- 3 Fumarate + ProtoporphyrinogenIX => 3 Succinate + Protoporphyrin in the cytosol. protoporphyrinogen oxidase (anaerobic) (EC 1.3.3.4), no gene assigned.
- ATP + L-Tyrosine + L-Cysteine + 1-deoxy-D-xylulose5-phosphate => H2O + CO2 + PPi + AMP + L-Alanine + 2 H+ + 4-Methyl-5--2-phosphoethyl-thiazole + 4-Hydroxy-benzylalcohol in the cytosol. thiazole phosphate synthesis, no gene assigned.